One subsystem of Path2Models BMID000000141043, a genome-scale metabolic model of Pantoea vagans (strain C9-1): 17 reactions and 15 genes.
The model assigns no subsystems; reactions are grouped by the KEGG pathway of their KEGG reaction, so a group may be only a fragment of its pathway. Arrows are two-way because the pipeline did not curate directions.

1. 4-imidazolone-5-propanoate amidohydrolase, EC 3.5.2.7
   H(+) + H2O + 4-Imidazolone-5-propanoate ⇌ H(+) + N-formimidoyl-L-glutamate(1-)  (intracellular)
   Genes: Pvag_0649

2. N-Formimino-L-glutamate iminohydrolase, EC 3.5.3.13
   H2O + N-formimidoyl-L-glutamate(1-) ⇌ N-formyl-L-glutamate(2-) + NH4(+)  (intracellular)
   Genes: Pvag_0648

3. L-histidine ammonia-lyase (urocanate-forming), EC 4.3.1.3
   NH4(+) + trans-urocanate ⇌ L-histidine zwitterion  (intracellular)
   Genes: Pvag_0645 or Pvag_0655

4. L-histidinal:NAD+ oxidoreductase, EC 1.1.1.23
   H2O + L-histidinal + NAD(+) ⇌ 2 H(+) + NADH(2-) + L-histidine zwitterion  (intracellular)
   Genes: Pvag_1952

5. Imidazole acetaldehyde:NAD+ oxidoreductase, EC 1.2.1.3
   2 H(+) + NADH(2-) + imidazole-4-acetate ⇌ imidazole-4-acetaldehyde + H2O + NAD(+)  (intracellular)
   Genes: Pvag_1020

6. L-Histidinol:NAD+ oxidoreductase, EC 1.1.1.23
   H(+) + NADH(2-) + L-histidinal ⇌ L-histidinol(1+) + NAD(+)  (intracellular)
   Genes: Pvag_1952

7. L-Histidinol-phosphate phosphohydrolase, EC 3.1.3.15
   L-histidinol(1+) + phosphate ⇌ L-histidinol phosphate(1-) + H2O  (intracellular)
   Genes: Pvag_1954

8. 5-Amino-2-oxopentanoate:2-oxoglutarate aminotransferase, EC 2.6.1.9
   3-(imidazol-4-yl)-2-oxopropyl phosphate(2-) + L-glutamate ⇌ L-histidinol phosphate(1-) + 2-oxoglutarate  (intracellular)
   Genes: Pvag_1953

9. N-Formimino-L-glutamate formiminohydrolase, EC 3.5.3.8
   H2O + N-formimidoyl-L-glutamate(1-) ⇌ formamide + L-glutamate  (intracellular)
   Genes: Pvag_0650

10. R04558, EC 2.4.2.-, 4.1.3.-
   H(+) + D-erythro-1-(imidazol-4-yl)glycerol 3-phosphate(2-) + 5-amino-1-(5-phospho-D-ribosyl)imidazole-4-carboxamide(2-) + L-glutamate ⇌ 5-[(5-phospho-1-deoxy-D-ribulos-1-ylimino)methylamino]-1-(5-phospho-D-ribosyl)imidazole-4-carboxamide + L-glutamine zwitterion  (intracellular)
   Genes: Pvag_1957 or Pvag_1955

11. N-(5'-Phospho-D-ribosylformimino)-5-amino-1- (5''-phospho-D-ribosyl)-4-imidazolecarboxamide ketol-isomerase, EC 5.3.1.16
   1-(5-phospho-D-ribosyl)-5-[(5-phospho-D-ribosylamino)methylideneamino]imidazole-4-carboxamide(4-) ⇌ 5-[(5-phospho-1-deoxy-D-ribulos-1-ylimino)methylamino]-1-(5-phospho-D-ribosyl)imidazole-4-carboxamide  (intracellular)
   Genes: Pvag_1956

12. 5-Formiminotetrahydrofolate:L-glutamate N-formiminotransferase, EC 2.1.2.5, 4.3.1.4
   L-glutamate + 5-formimidoyltetrahydrofolate(2-) ⇌ N-formimidoyl-L-glutamate(1-) + (6S)-5,6,7,8-tetrahydrofolate  (intracellular)
   Genes: Pvag_0650

13. 4,5-Dihydro-4-oxo-5-imidazolepropanoate hydro-lyase, EC 4.2.1.49
   H(+) + 4-Imidazolone-5-propanoate ⇌ H(+) + H2O + trans-urocanate  (intracellular)
   Genes: Pvag_0644

14. 1-(5-phospho-D-ribosyl)-ATP:diphosphate phospho-alpha-D-ribosyl-transferase, EC 2.4.2.17
   ATP + 5-phosphoribosyl diphosphate ⇌ diphosphate(3-) + 1-(5-phospho-D-ribosyl)-ATP  (intracellular)
   Genes: Pvag_1951

15. Phosphoribosyl-ATP pyrophosphohydrolase, EC 3.6.1.31
   H(+) + diphosphate(3-) + 1-(5-phosphoribosyl)-5'-AMP ⇌ 1-(5-phospho-D-ribosyl)-ATP + H2O  (intracellular)
   Genes: Pvag_1958

16. D-erythro-1-(Imidazol-4-yl)glycerol 3-phosphate hydro-lyase, EC 4.2.1.19
   3-(imidazol-4-yl)-2-oxopropyl phosphate(2-) + H2O ⇌ D-erythro-1-(imidazol-4-yl)glycerol 3-phosphate(2-)  (intracellular)
   Genes: Pvag_1954

17. 1-(5-phospho-D-ribosyl)-AMP 1,6-hydrolase, EC 3.5.4.19
   1-(5-phospho-D-ribosyl)-5-[(5-phospho-D-ribosylamino)methylideneamino]imidazole-4-carboxamide(4-) ⇌ 1-(5-phosphoribosyl)-5'-AMP + H2O  (intracellular)
   Genes: Pvag_1958

Subsystem: Histidine metabolism